L-arginine degradation via ADI pathway in Pseudomonas lini

Class: Amino-acid degradation. Proteins placed by automatic annotation (unreviewed entries).

Sub-pathway: carbamoyl phosphate from L-arginine
Step 1 of 2: arginine deiminase (EC 3.5.3.6). Genes: arcA (SAMN04490191_2472, A0A0J6HF67)
  L-arginine + H2O = L-citrulline + NH4(+) [RHEA:19597]
